MapMan bin: Vesicle trafficking > endocytic trafficking > clathrin-independent machinery > adapter protein (Flotillin)
Species: Solanum tuberosum
Database: MapMan bin assignment (PLAZA 5.0)
Identifier: 22.4.5.1
Parent bin: Vesicle trafficking > endocytic trafficking > clathrin-independent machinery

Genes assigned to this bin (7):
- PGSC0003DMG400031173
- LOC107059579 (flotillin-like protein 3)
- LOC102580202 (flotillin-like protein 4)
- PGSC0003DMG401020860
- LOC102598305 (flotillin-like protein 6)
- LOC102605355 (flotillin-like protein 3)
- PGSC0003DMG402020860
